Clusters of the STRING functional association network
Organism: Phoenix dactylifera

ORMDL family , and Biotin metabolic process: LOC103695507, LOC103696483, LOC103700573, LOC103700584, LOC103714680, LOC103716298, LOC103716716, LOC103719456, LOC108511610, LOC103717547, LOC103717277
Biotin metabolic process, and Fructose biosynthesis: LOC103696483, LOC103700573, LOC103714680, LOC108511610, LOC103717547, LOC103717277
PAP2 superfamily C-terminal, and GDP-mannose transmembrane transport: LOC103695663, LOC103704095, LOC103715501, LOC103722199, LOC103722535, LOC103723787
Iron-sulfur cluster assembly, and Protein lipoylation: LOC103696346, LOC103696974, LOC103697136, LOC103697467, LOC103701324, LOC103701743, LOC103702267, LOC103702718, LOC103703750, LOC103704455, LOC103704354, LOC103705609, LOC103705745, LOC103708843, LOC103708782, LOC103708995, LOC103709673, LOC103709819, LOC103712092, LOC103712194, LOC103712596, LOC103713000, LOC103713660, LOC103714131, LOC103714555, LOC103715363, LOC103716678, LOC103717059, LOC103717708, LOC103718010, LOC103718045, LOC103718250, LOC103718813, LOC103720025, LOC103719957, LOC103720985, LOC103721176, LOC103721891, LOC103722519, LOC103722808, LOC103723312, LOC103723460, LOC103723560, LOC103724168, LOC103724225, LOC103697959, LOC103723975, LOC103702438, LOC103703679, LOC103705722, LOC103703315, LOC103711222, LOC103711550, LOC103719245, LOC113463507
Iron-sulfur cluster assembly, and BolA-like protein: LOC103696346, LOC103696974, LOC103697467, LOC103701324, LOC103702267, LOC103702718, LOC103703750, LOC103704455, LOC103704354, LOC103705609, LOC103705745, LOC103708843, LOC103708782, LOC103708995, LOC103709673, LOC103712092, LOC103712596, LOC103713000, LOC103713660, LOC103714131, LOC103714555, LOC103715363, LOC103716678, LOC103717059, LOC103717708, LOC103718010, LOC103718045, LOC103718250, LOC103720025, LOC103719957, LOC103721891, LOC103722519, LOC103722808, LOC103723312, LOC103723460, LOC103723560, LOC103724168, LOC103697959, LOC103723975, LOC103702438, LOC103705722, LOC103703315, LOC103711550
Iron-sulfur cluster assembly, and BolA-like protein: LOC103696346, LOC103696974, LOC103697467, LOC103701324, LOC103702267, LOC103703750, LOC103704455, LOC103704354, LOC103705609, LOC103705745, LOC103708782, LOC103708995, LOC103709673, LOC103712092, LOC103712596, LOC103713000, LOC103713660, LOC103714131, LOC103715363, LOC103716678, LOC103717059, LOC103717708, LOC103718045, LOC103718250, LOC103719957, LOC103722519, LOC103723460, LOC103723560, LOC103697959, LOC103723975, LOC103702438, LOC103705722, LOC103703315, LOC103711550
Iron-sulfur cluster assembly: LOC103696346, LOC103696974, LOC103697467, LOC103701324, LOC103702267, LOC103703750, LOC103704455, LOC103705609, LOC103705745, LOC103709673, LOC103712596, LOC103713660, LOC103714131, LOC103716678, LOC103718045, LOC103719957, LOC103723460, LOC103723975, LOC103705722, LOC103703315, LOC103711550
Mitochondrial iron-sulfur cluster biogenesis, and NifU-like domain: LOC103696346, LOC103697467, LOC103703750, LOC103704455, LOC103705609, LOC103705745, LOC103709673, LOC103713660, LOC103718045, LOC103719957, LOC103723460, LOC103723975, LOC103705722, LOC103703315, LOC103711550
[2Fe-2S] cluster assembly, and Mitochondrial iron-sulfur cluster biogenesis: LOC103697467, LOC103704455, LOC103705745, LOC103709673, LOC103713660, LOC103723460, LOC103723975, LOC103705722, LOC103703315, LOC103711550
Cysteine desulfurase activity, and Frataxin-like domain: LOC103697467, LOC103704455, LOC103713660, LOC103723975, LOC103703315
BolA-like protein, and Mitochondrial iron-sulfur cluster biogenesis: LOC103704354, LOC103708782, LOC103712092, LOC103713000, LOC103715363, LOC103717059, LOC103717708, LOC103718250, LOC103723560, LOC103697959, LOC103702438
BolA-like protein, and Cytokine-induced anti-apoptosis inhibitor 1, Fe-S biogenesis: LOC103704354, LOC103712092, LOC103715363, LOC103717059, LOC103717708, LOC103723560
CIA complex, and Iron-sulfur cluster assembly protein: LOC103702718, LOC103714555, LOC103718010, LOC103720025, LOC103721891, LOC103722808
Lipoic acid metabolism, and Internode patterning: LOC103701743, LOC103709819, LOC103718813, LOC103721176, LOC103719245, LOC113463507
Essential protein Yae1, N terminal, and Formiminotransferase domain, N-terminal subdomain: LOC103695809, LOC103714669, LOC103714664, LOC108511698, LOC103719332, LOC113463756, LOC103721438
Mixed, incl. Mitochondrial ABC transporters, and MlaD protein: LOC103698073, LOC103698104, LOC103709998, LOC103716491, LOC103718116, LOC103718285, LOC103719745, LOC103721245, LOC103721518, LOC103721992, LOC103722178, LOC103723916, LOC103723895, LOC103696472, LOC103713633, LOC103702232, LOC103705204, LOC103707733
Mitochondrial ABC transporters, and Iron-sulfur cluster assembly: LOC103698104, LOC103718116, LOC103718285, LOC103722178, LOC103723916, LOC103723895, LOC103702232
Mixed, incl. MlaD protein, and Acylglycerol transport: LOC103716491, LOC103719745, LOC103721992, LOC103696472, LOC103705204, LOC103707733
Mixed, incl. tRNA wobble uridine modification, and Prosthetic group metabolic process: LOC103696736, LOC103697766, LOC103699034, LOC103701070, LOC103701259, LOC103701478, LOC103703197, LOC103703983, LOC103704040, LOC103704882, LOC103705038, LOC103705763, LOC103705687, LOC103706163, LOC103706798, LOC103706948, LOC103707057, LOC103708386, LOC103709091, LOC103709160, LOC103709219, LOC103711398, LOC103715188, LOC103715374, LOC103715548, LOC103716615, LOC103716816, LOC103716847, LOC103718422, LOC103718330, LOC103719645, LOC103719644, LOC103719882, LOC103721162, LOC103721900, LOC103722137, LOC103722368, LOC103722671, LOC103722934, LOC103723134, LOC103723493, LOC103701063, LOC103711308, LOC103723347, LOC103697365, LOC103706731, LOC103708211, LOC103711118, LOC103711098, LOC103712676, LOC103712695, LOC103720031, LOC103722273, LOC103722495, LOC103721763
Prosthetic group metabolic process, and Protein ufmylation: LOC103696736, LOC103697766, LOC103699034, LOC103701259, LOC103703197, LOC103703983, LOC103704040, LOC103705687, LOC103706163, LOC103708386, LOC103709160, LOC103711398, LOC103715188, LOC103715548, LOC103716816, LOC103718422, LOC103718330, LOC103721900, LOC103722368, LOC103722671, LOC103722934, LOC103723493, LOC103701063, LOC103711308, LOC103723347, LOC103697365, LOC103708211, LOC103711118, LOC103720031, LOC103722273
Prosthetic group metabolic process: LOC103697766, LOC103705687, LOC103706163, LOC103709160, LOC103715188, LOC103715548, LOC103718422, LOC103722368, LOC103722671, LOC103723493, LOC103723347, LOC103697365, LOC103708211, LOC103711118, LOC103720031, LOC103722273
Prosthetic group metabolic process: LOC103697766, LOC103705687, LOC103715188, LOC103715548, LOC103718422, LOC103722368, LOC103722671, LOC103697365, LOC103708211, LOC103720031
Cyclic pyranopterin monophosphate synthase activity, and Molybdenum cofactor biosynthesis: LOC103705687, LOC103715548, LOC103718422, LOC103697365, LOC103720031
Protein ufmylation: LOC103703197, LOC103703983, LOC103711398, LOC103716816, LOC103718330, LOC103721900
tRNA wobble uridine modification, and Peptidyl-diphthamide metabolic process: LOC103701070, LOC103701478, LOC103704882, LOC103705038, LOC103705763, LOC103706798, LOC103706948, LOC103707057, LOC103709091, LOC103709219, LOC103715374, LOC103716615, LOC103716847, LOC103719645, LOC103719644, LOC103719882, LOC103721162, LOC103722137, LOC103723134, LOC103706731, LOC103711098, LOC103712676, LOC103712695, LOC103722495, LOC103721763
tRNA wobble uridine modification: LOC103701070, LOC103704882, LOC103705038, LOC103705763, LOC103706798, LOC103709091, LOC103709219, LOC103716615, LOC103716847, LOC103719645, LOC103719644, LOC103722137, LOC103706731, LOC103711098, LOC103712676, LOC103712695, LOC103722495
Elongator holoenzyme complex, and Coproporphyrinogen oxidase activity: LOC103705038, LOC103705763, LOC103706798, LOC103709091, LOC103716615, LOC103719645, LOC103719644, LOC103722137, LOC103706731, LOC103712695, LOC103722495
Elongator holoenzyme complex: LOC103706798, LOC103716615, LOC103719645, LOC103719644, LOC103722137, LOC103712695
Protein urmylation: LOC103701070, LOC103704882, LOC103709219, LOC103716847, LOC103712676
Peptidyl-diphthamide metabolic process: LOC103706948, LOC103707057, LOC103719882, LOC103721162, LOC103723134, LOC103721763
Ether lipid metabolism, and Diacylglycerol kinase accessory domain (presumed): LOC103695995, LOC103696139, LOC103696591, LOC103697701, LOC103699297, LOC103701653, LOC103701853, LOC103705637, LOC103708746, LOC103709250, LOC103711421, LOC103711783, LOC103714428, LOC103714752, LOC103715647, LOC103715822, LOC103716227, LOC103716532, LOC103716538, LOC103716603, LOC103716925, LOC103717195, LOC103718278, LOC103718527, LOC103718919, LOC103719016, LOC103719809, LOC103720434, LOC103720515, LOC103720595, LOC103721392, LOC103721758, LOC103701695, LOC103722834
Phospholipase D. Active site motifs., and Phosphoesterase family: LOC103695995, LOC103696591, LOC103699297, LOC103701653, LOC103708746, LOC103711421, LOC103711783, LOC103714752, LOC103716538, LOC103716603, LOC103717195, LOC103718527, LOC103718919, LOC103719809, LOC103720434, LOC103720595, LOC103721758, LOC103722834
Phospholipase D. Active site motifs., and Phosphoesterase family: LOC103695995, LOC103696591, LOC103708746, LOC103711421, LOC103711783, LOC103714752, LOC103716538, LOC103716603, LOC103717195, LOC103718919, LOC103720595, LOC103721758, LOC103722834
Phospholipase D. Active site motifs.: LOC103695995, LOC103696591, LOC103711421, LOC103717195, LOC103722834
Organellar large ribosomal subunit, and Tim44 is an essential component of the machinery that mediates the translocation of nuclear-encoded proteins across the mitochondrial inner membrane PUBMED:10430866. Tim44 is thought to bind phospholipids of the mitochondrial inner membrane both by ...: LOC103696518, LOC103698379, LOC103701971, LOC103711255, LOC103713854, LOC103715430, LOC103701946, LOC103705843, LOC103713038, LOC103718685, LOC103700770, LOC103721051
Mixed, incl. Synthesis of PS, and Phosphatidylserine decarboxylase: LOC103696139, LOC103701853, LOC103705637, LOC103714428, LOC103715647, LOC103716227, LOC103716532, LOC103719016, LOC103720515, LOC103721392
Synthesis of PS, and Phosphatidylserine decarboxylase: LOC103696139, LOC103705637, LOC103716532, LOC103719016, LOC103720515
Organellar large ribosomal subunit: LOC103701971, LOC103711255, LOC103701946, LOC103718685, LOC103721051
Lysophospholipid acyltransferase activity, and Phosphatidate phosphatase activity: LOC103696611, LOC103701867, LOC103701868, LOC103703829, LOC103707498, LOC103708184, LOC103708654, LOC103709285, LOC103710636, LOC103711140, LOC103711816, LOC103713290, LOC103713995, LOC103716076, LOC103715914, LOC103716870, LOC103718293, LOC103719321, LOC103719431, LOC103720026, LOC103720385, LOC103724105, LOC103702818, LOC103705627, LOC103701810, LOC103711238, LOC103709557, LOC103713996, LOC103720714
Phosphatidate phosphatase activity, and Diacylglycerol O-acyltransferase activity: LOC103701867, LOC103701868, LOC103708184, LOC103708654, LOC103709285, LOC103711816, LOC103713290, LOC103713995, LOC103716076, LOC103718293, LOC103719431, LOC103702818, LOC103705627, LOC103701810, LOC103709557, LOC103713996, LOC103720714
